Protein lipoylation via exogenous pathway in Colletotrichum tofieldiae

Class: Protein modification. Proteins placed by automatic annotation (unreviewed entries).

Other members. Genes: CT0861_02627 (A0A166PI62)
